IMP biosynthesis via de novo pathway in Sanguibacteroides justesenii

Class: Purine metabolism. Proteins placed by automatic annotation (unreviewed entries).

Sub-pathway: IMP from 5-formamido-1-(5-phospho-D-ribosyl)imidazole-4-carboxamide
Step 1 of 1: IMP cyclohydrolase (EC 3.5.4.10); phosphoribosylaminoimidazolecarboxamide formyltransferase (EC 2.1.2.3). Genes: purH (BA92_03865, A0A0C3RFN7)
  IMP + H2O = 5-formamido-1-(5-phospho-D-ribosyl)imidazole-4-carboxamide [RHEA:18445]
  (6R)-10-formyltetrahydrofolate + 5-amino-1-(5-phospho-beta-D-ribosyl)imidazole-4-carboxamide = 5-formamido-1-(5-phospho-D-ribosyl)imidazole-4-carboxamide + (6S)-5,6,7,8-tetrahydrofolate [RHEA:22192]

Sub-pathway: N(1)-(5-phospho-D-ribosyl)glycinamide from 5-phospho-alpha-D-ribose 1-diphosphate
Step 1 of 2: amidophosphoribosyltransferase (EC 2.4.2.14). Genes: BA92_13885 (A0A0C3M940)
  5-phospho-beta-D-ribosylamine + L-glutamate + diphosphate = 5-phospho-alpha-D-ribose 1-diphosphate + L-glutamine + H2O [RHEA:14905]
Step 2 of 2: phosphoribosylamine--glycine ligase (EC 6.3.4.13). Genes: purD (BA92_00505, A0A0C3R9V5)
  5-phospho-beta-D-ribosylamine + glycine + ATP = N(1)-(5-phospho-beta-D-ribosyl)glycinamide + ADP + phosphate + H(+) [RHEA:17453]

Sub-pathway: N(2)-formyl-N(1)-(5-phospho-D-ribosyl)glycinamide from N(1)-(5-phospho-D-ribosyl)glycinamide (10-formyl THF route)
Step 1 of 1: phosphoribosylglycinamide formyltransferase 1 (EC 2.1.2.2). Genes: purN (BA92_10285, A0A0C3MDR2)
  N(1)-(5-phospho-beta-D-ribosyl)glycinamide + (6R)-10-formyltetrahydrofolate = N(2)-formyl-N(1)-(5-phospho-beta-D-ribosyl)glycinamide + (6S)-5,6,7,8-tetrahydrofolate + H(+) [RHEA:15053]

Sub-pathway: 5-amino-1-(5-phospho-D-ribosyl)imidazole from N(2)-formyl-N(1)-(5-phospho-D-ribosyl)glycinamide
Step 1 of 2: phosphoribosylformylglycinamidine synthase (EC 6.3.5.3). Genes: purL (BA92_03640, A0A0C3MGF1)
  N(2)-formyl-N(1)-(5-phospho-beta-D-ribosyl)glycinamide + L-glutamine + ATP + H2O = 2-formamido-N(1)-(5-O-phospho-beta-D-ribosyl)acetamidine + L-glutamate + ADP + phosphate + H(+) [RHEA:17129]
Step 2 of 2: phosphoribosylformylglycinamidine cyclo-ligase (EC 6.3.3.1). Genes: BA92_06755 (A0A0C3ME63)
  2-formamido-N(1)-(5-O-phospho-beta-D-ribosyl)acetamidine + ATP = 5-amino-1-(5-phospho-beta-D-ribosyl)imidazole + ADP + phosphate + H(+) [RHEA:23032]

Sub-pathway: 5-amino-1-(5-phospho-D-ribosyl)imidazole-4-carboxylate from 5-amino-1-(5-phospho-D-ribosyl)imidazole (N5-CAIR route)
Step 2 of 2: 5-(carboxyamino)imidazole ribonucleotide mutase (EC 5.4.99.18). Genes: purE (BA92_01795, A0A0C3RHD4)
  5-carboxyamino-1-(5-phospho-D-ribosyl)imidazole + H(+) = 5-amino-1-(5-phospho-D-ribosyl)imidazole-4-carboxylate [RHEA:13193]

Sub-pathway: 5-amino-1-(5-phospho-D-ribosyl)imidazole-4-carboxamide from 5-amino-1-(5-phospho-D-ribosyl)imidazole-4-carboxylate
Step 1 of 2: phosphoribosylaminoimidazolesuccinocarboxamide synthase (EC 6.3.2.6). Genes: purC (BA92_14865, A0A0C3RAQ5)
  5-amino-1-(5-phospho-D-ribosyl)imidazole-4-carboxylate + L-aspartate + ATP = (2S)-2-[5-amino-1-(5-phospho-beta-D-ribosyl)imidazole-4-carboxamido]succinate + ADP + phosphate + 2 H(+) [RHEA:22628]
Step 2 of 2: adenylosuccinate lyase (EC 4.3.2.2). Genes: BA92_04965 (A0A0C3MH23)
  N(6)-(1,2-dicarboxyethyl)-AMP = fumarate + AMP [RHEA:16853]
  (2S)-2-[5-amino-1-(5-phospho-beta-D-ribosyl)imidazole-4-carboxamido]succinate = 5-amino-1-(5-phospho-beta-D-ribosyl)imidazole-4-carboxamide + fumarate [RHEA:23920]
